293424.9 (emmamglass/bacterialvaginosis_interactions): genome-scale metabolic model of uncultured Gardnerella sp.
File 293424.9.sbml in the GitHub repository emmamglass/bacterialvaginosis_interactions.

The model has 747 reactions, 808 metabolites and 340 genes. Metabolites by compartment: cytosol 702, extracellular 106.
The model file names no subsystems; reactions are grouped by the subsystem or pathway that their identifiers have in BiGG, VMH, KEGG or MetaCyc, so a group may be only a fragment of its pathway.

Subsystems (reactions, genes):
- Exchange and demand reactions: 107, 0
- Reactions with no subsystem: 93, 37
- Transport: 65, 0
- Purine metabolism: 62, 49
- Fatty acid biosynthesis: 33, 6
- Pyrimidine metabolism: 32, 32
- Metabolism of xenobiotics by cytochrome P450: 19, 1
- Arginine and proline metabolism: 15, 12
- Cysteine and methionine metabolism: 15, 15
- Glycolysis / Gluconeogenesis: 14, 18
- Pentose phosphate pathway: 13, 15
- Alanine, aspartate and glutamate metabolism: 12, 15
- Nicotinate and nicotinamide metabolism: 12, 11
- Folate biosynthesis: 11, 7
- Porphyrin and chlorophyll metabolism: 10, 9
- Glycine, serine and threonine metabolism: 10, 10
- Phenylalanine, tyrosine and tryptophan biosynthesis: 9, 10
- Terpenoid backbone biosynthesis: 9, 6
- Amino sugar and nucleotide sugar metabolism: 9, 7
- Starch and sucrose metabolism: 9, 14
- Pantothenate and CoA biosynthesis: 9, 6
- Peptidoglycan biosynthesis: 8, 3
- One carbon pool by folate: 8, 8
- Thiamine metabolism: 7, 6
- Glycerophospholipid metabolism: 7, 6
- Phenylalanine metabolism: 6, 8
- Drug metabolism - other enzymes: 6, 5
- Streptomycin biosynthesis: 5, 5
- Fructose and mannose metabolism: 5, 5
- Propanoate metabolism: 4, 4
- Pyruvate metabolism: 4, 4
- Glycerolipid metabolism: 4, 6
- Selenocompound metabolism: 4, 9
- Riboflavin metabolism: 4, 3
- Valine, leucine and isoleucine degradation: 4, 3
- Sphingolipid metabolism: 4, 1
- Tyrosine metabolism: 4, 3
- Lysine biosynthesis: 3, 4
- Citrate cycle (TCA cycle): 3, 5
- Taurine and hypotaurine metabolism: 3, 2
- Nitrogen metabolism: 3, 6
- D-Glutamine and D-glutamate metabolism: 3, 1
- Carbon fixation in photosynthetic organisms: 3, 4
- Galactose metabolism: 3, 6
- Valine, leucine and isoleucine biosynthesis: 3, 3
- Vitamin B6 metabolism: 2, 1
- Tryptophan metabolism: 2, 3
- Ubiquinone and other terpenoid-quinone biosynthesis: 2, 3
- D-Alanine metabolism: 2, 4
- Aminoacyl-tRNA biosynthesis: 2, 4
- Chloroalkane and chloroalkene degradation: 2, 3
- Glutathione metabolism: 2, 1
- Methane metabolism: 2, 2
- Cyanoamino acid metabolism: 2, 1
- Butanoate metabolism: 2, 2
- Glyoxylate and dicarboxylate metabolism: 2, 2
- Biotin metabolism: 2, 2
- Fatty Acid Degradation: 2, 2
- Naphthalene degradation: 2, 1
- Inositol phosphate metabolism: 2, 1
- hypotaurine degradation: 2, 0
- pyoverdine I biosynthesis: 2, 0
- archaetidylserine and archaetidylethanolamine biosynthesis: 2, 0
- Butirosin and neomycin biosynthesis: 1, 1
- Ascorbate and aldarate metabolism: 1, 4
- superpathway of seleno-compound metabolism: 1, 2
- Chlorocyclohexane and chlorobenzene degradation: 1, 1
- molybdenum cofactor biosynthesis: 1, 2
- Pentose and glucuronate interconversions: 1, 1
- glycerol degradation V: 1, 1
- Synthesis and degradation of ketone bodies: 1, 1
- Styrene degradation: 1, 2
- Aminobenzoate degradation: 1, 2
- Drug metabolism - cytochrome P450: 1, 1
- Limonene and pinene degradation: 1, 1
- Caprolactam degradation: 1, 1
- Phenylpropanoid biosynthesis: 1, 1
- cyanate degradation: 1, 1
- enterobacterial common antigen biosynthesis: 1, 1
- Steroid hormone biosynthesis: 1, 1
- Biosynthesis of ansamycins: 1, 2
- Sulfur metabolism: 1, 1
- N-Glycan biosynthesis: 1, 1
- Glycosphingolipid biosynthesis - ganglio series: 1, 1
- Benzoate degradation: 1, 1
- S-methyl-5'-thioadenosine degradation III: 1, 1
- Histidine metabolism: 1, 1
- Fatty acid elongation: 1, 1
- fructoselysine and psicoselysine degradation: 1, 0
- assimilatory sulfate reduction II: 1, 0
- nitrogen fixation I (ferredoxin): 1, 0
- L-methionine biosynthesis IV (archaea): 1, 0
- poly(ribitol phosphate) wall teichoic acid biosynthesis I (B. subtilis): 1, 0
- superpathway of ergosterol biosynthesis I: 1, 0
- indole-3-acetate degradation: 1, 0
- superpathway of phospholipid biosynthesis I (bacteria): 1, 0
- iron reduction and absorption: 1, 0
- hydrogen production I: 1, 0

Biomass reaction Biomass Reaction: 0.4 Protein biosynthesis + 0.15 RNA transcription + 0.05 DNA replication + 0.05 Lipid + 0.2 Cell Wall polymer + 0.2 Cofactor Pool + 20 H2O + 20 ATP => Biomass + 20 ADP + 20 Phosphate